# RNA biosynthesis > transcriptional regulation > transcriptional repression > transcriptional repressor (NF-X1)

Organism: Spirodela polyrhiza
Source: MapMan bin assignment (PLAZA 5.0)

Genes assigned to this bin (2):
- Spipo2G0021300
- Spipo23G0035500

Identifier: 15.5.51.5
Parent bin: RNA biosynthesis > transcriptional regulation > transcriptional repression
